(R)-pantothenate biosynthesis in Chimaeribacter californicus

Class: Cofactor biosynthesis. Proteins placed by automatic annotation (unreviewed entries).

Sub-pathway: (R)-pantoate from 3-methyl-2-oxobutanoate
Step 1 of 2: 3-methyl-2-oxobutanoate hydroxymethyltransferase (EC 2.1.2.11). Genes: panB (CYR55_03535, A0A2N5EEM9)
  (6R)-5,10-methylene-5,6,7,8-tetrahydrofolate + 3-methyl-2-oxobutanoate + H2O = 2-dehydropantoate + (6S)-5,6,7,8-tetrahydrofolate [RHEA:11824]
Step 2 of 2: 2-dehydropantoate 2-reductase (EC 1.1.1.169). Genes: CYR55_07955 (A0A2N5E9U3)
  (R)-pantoate + NADP(+) = 2-dehydropantoate + NADPH + H(+) [RHEA:16233]

Sub-pathway: beta-alanine from L-aspartate
Step 1 of 1: aspartate 1-decarboxylase (EC 4.1.1.11). Genes: panD (CYR55_03545, A0A2N5EER5)
  L-aspartate + H(+) = beta-alanine + CO2 [RHEA:19497]

Sub-pathway: (R)-pantothenate from (R)-pantoate and beta-alanine
Step 1 of 1: pantoate--beta-alanine ligase (AMP-forming) (EC 6.3.2.1). Genes: panC (CYR55_03540, A0A2N5EES1)
  (R)-pantoate + beta-alanine + ATP = (R)-pantothenate + AMP + diphosphate + H(+) [RHEA:10912]
